One subsystem of Path2Models BMID000000142533, a genome-scale metabolic model of Gloeocapsa sp. PCC 7428: 2 reactions and 2 genes.
The model assigns no subsystems; reactions are grouped by the KEGG pathway of their KEGG reaction, so a group may be only a fragment of its pathway. Arrows are two-way because the pipeline did not curate directions.

- H2O + UDP-D-glucose(2-) + 2 NAD(+) <-> 3 H(+) + 2 NADH(2-) + UDP-alpha-D-glucuronate(3-) in the intracellular. UDP-glucose:NAD+ 6-oxidoreductase (EC 1.1.1.22), encoded by Glo7428_3377. KEGG R00286.
- H2O + L-gulono-1,4-lactone <-> H(+) + L-gulonate in the intracellular. L-Gulono-1,4-lactone lactonohydrolase (EC 3.1.1.17, 3.1.1.25), encoded by Glo7428_0088. KEGG R02933.

Genes: Glo7428_3377, Glo7428_0088

Subsystem: Ascorbate and aldarate metabolism